MapMan bin: RNA biosynthesis > transcriptional regulation > Homeobox  transcription factor superfamily > transcription factor (KNOX)
Species: Pisum sativum
Database: MapMan bin assignment (PLAZA 5.0)
Identifier: 15.5.3.4
Parent bin: RNA biosynthesis > transcriptional regulation > Homeobox  transcription factor superfamily

Genes assigned to this bin (10):
Psat0s1183g0080, Psat0s149g0040, Psat0s1648g0080, Psat0s4433g0040, Psat2g025800, Psat2g105840, Psat2g181200, Psat4g033160, Psat5g030920, Psat6g028400
